vitamin K-epoxide cycle in Ectocarpus subulatus
Subsystem of phaeogem Ectocarpus subulatus, a genome-scale metabolic model of Ectocarpus subulatus. It holds 4 reactions and 5 genes.

1. 2-Methyl-3-phytyl-1,4-naphthoquinone:oxidized-dithiothreitol (1.1.4.1-RXN)
   vitamin K 2,3-epoxide + a protein with reduced L-cysteine residues => phylloquinone + H2O + a protein with a disulfide bond  (cytosol)
   Genes: EsuBft58_11

2. RXN-19671
   phylloquinone + NAD(P)H + H+ => NAD(P)+ + phylloquinol  (cytosol)
   Genes: (EsuBft1451_2) or (EsuBft221_10)

3. gamma-glutamyl carboxylase (RXN-10683)
   CO2 + a [protein]-α-L-glutamate + phylloquinol + dioxygen => a [protein] 4-carboxy-L-glutamate + vitamin K 2,3-epoxide + H+ + H2O  (cytosol)
   Genes: (EsuBft77_49) or (EsuBft77_48)

4. RXN-19672
   phylloquinone + a protein with reduced L-cysteine residues => phylloquinol + a protein with a disulfide bond  (cytosol)
   Genes: EsuBft58_11

Genes: EsuBft58_11, EsuBft77_49, EsuBft77_48, EsuBft1451_2, EsuBft221_10